KBase model GCF_000328665.1: Cysteine and methionine metabolism
Organism: Methanomethylovorans hollandica DSM 15978
13 reactions and 15 genes.
The model file names no subsystems; reactions are grouped by the subsystem or pathway that their identifiers have in BiGG, VMH, KEGG or MetaCyc, so a group may be only a fragment of its pathway.

- Acetyl-CoA + L-Serine => CoA + O-Acetyl-L-serine in the cytosol. acetyl-CoA:L-serine O-acetyltransferase (EC 2.3.1.30), encoded by METHO_RS02900 and METHO_RS08310.
- H2S + O-Acetyl-L-serine => Acetate + L-Cysteine in the cytosol. O3-acetyl-L-serine:hydrogen-sulfide 2-amino-2-carboxyethyltransferase (EC 2.5.1.47, 2.5.1.65), encoded by cysK [METHO_RS02905].
- Phosphate + 5-Methylthioadenosine <=> Adenine + methylthioribose-1-phosphate in the cytosol. S-methyl-5'-thioadenosine:phosphate S-methyl-5-thio-alpha-D-ribosyl-transferase (EC 2.4.2.28), encoded by METHO_RS07375.
- methylthioribose-1-phosphate <=> methylthioribulose-1-phosphate in the cytosol. 5-Methylthio-5-deoxy-D-ribose-1-phosphate ketol-isomerase (EC 5.3.1.23), encoded by METHO_RS10090.
- H2S + O-Succinyl-L-homoserine => Succinate + Homocysteine in the cytosol. O4-succinyl-L-homoserine:hydrogen sulfide S-(3-amino-3-carboxypropyl)transferase (EC 2.5.1.-, 2.5.1.48), encoded by METHO_RS02915 and METHO_RS05235.
- Homocysteine + 5-Methyltetrahydropteroyltri-L-glutamate <=> L-Methionine + Tetrahydropteroyltri-L-glutamate in the cytosol. 5-Methyltetrahydropteroyltri-L-glutamate:L-homocysteine S-methyltransferase (EC 2.1.1.14), encoded by METHO_RS11645.
- H2O + ATP + L-Methionine => Phosphate + PPi + S-Adenosyl-L-methionine + H+ in the cytosol. ATP:L-methionine S-adenosyltransferase (EC 2.5.1.6), encoded by METHO_RS00470.
- H2O + L-Methionine + trdox <=> L-Methionine S-oxide + trdrd in the cytosol. L-methionine:oxidized-thioredoxin S-oxidoreductase (EC 1.8.4.13, 1.8.4.14), encoded by msrA [METHO_RS09325] and METHO_RS01740.
- H2S2O3 + O-Acetyl-L-homoserine + trdrd => Acetate + H+ + Sulfite + Homocysteine + trdox in the cytosol. O-acetyl-L-homoserine acetate-lyase (L-homocysteine forming), encoded by METHO_RS02915 and METHO_RS05235.
- Homocysteine + 5-Methyltetrahydrofolate <=> L-Methionine + Tetrahydrofolate in the cytosol. 5-Methyltetrahydrofolate:L-homocysteine S-methyltransferase (EC 2.1.1.13), encoded by METHO_RS01750 and METHO_RS07500.
- H2O + S-Adenosyl-homocysteine <=> Homocysteine + Adenosine in the cytosol. S-Adenosyl-L-homocysteine hydrolase (EC 3.3.1.1), encoded by METHO_RS09175.
- Acetyl-CoA + L-Homoserine => CoA + O-Acetyl-L-homoserine in the cytosol. Acetyl-CoA:L-homoserine O-acetyltransferase (EC 2.3.1.31), encoded by metX [METHO_RS05240].
- H2S + O-Acetyl-L-homoserine => Acetate + Homocysteine in the cytosol. O-acetyl-L-homoserine:hydrogen sulfide S-(3-amino-3-carboxypropyl)transferase (EC 2.5.1.49, 4.2.99.10), encoded by METHO_RS02915 and METHO_RS05235.

Genes: METHO_RS02900, METHO_RS08310, cysK, METHO_RS10090, METHO_RS07375, METHO_RS02915, METHO_RS05235, METHO_RS11645, METHO_RS00470, msrA, METHO_RS01740, metX, METHO_RS01750, METHO_RS07500, METHO_RS09175